Organism: Capnocytophaga canis. Proteins placed by automatic annotation (unreviewed entries).

Sub-pathway: dUMP from dCTP (dUTP route)
Step 2 of 2: dUTP diphosphatase (EC 3.6.1.23). Genes: dut (CCAND38_240071, A0A0B7I6J1)
  dUTP + H2O = dUMP + diphosphate + H(+) [RHEA:10248]

Pathway: dUMP biosynthesis (pyrimidine metabolism) in Capnocytophaga canis.
